Glycerophospholipid metabolism in Rosenbergiella nectarea

Class: Membrane lipid metabolism. Proteins placed by automatic annotation (unreviewed entries).

Member: glycerol-3-phosphate dehydrogenase [NAD(P)(+)] (EC 1.1.1.94); glycerol-3-phosphate dehydrogenase (NAD(+)) (EC 1.1.1.8). Genes: gpsA (SAMN05216522_110115, A0A1H9L1E1)
  sn-glycerol 3-phosphate + NAD(+) = dihydroxyacetone phosphate + NADH + H(+) [RHEA:11092]
  sn-glycerol 3-phosphate + NADP(+) = dihydroxyacetone phosphate + NADPH + H(+) [RHEA:11096]
